Organism: Hydrogenovibrio crunogenus. Proteins placed by automatic annotation (unreviewed entries).

Sub-pathway: glutathione from L-cysteine and L-glutamate
Step 2 of 2: glutathione synthase (EC 6.3.2.3). Genes: gshB_1 (GHNINEIG_01690, A0A4P7P107), gshB_2 (GHNINEIG_01942, A0A4V1C920)
  gamma-L-glutamyl-L-cysteine + glycine + ATP = glutathione + ADP + phosphate + H(+) [RHEA:13557]

Pathway: glutathione biosynthesis (sulfur metabolism) in Hydrogenovibrio crunogenus.
